Methionine Metabolism in Geopsychrobacter electrodiphilus DSM 16401
Subsystem of EMBL GEMs Geopsychrobacter electrodiphilus DSM 16401, a genome-scale metabolic model of Geopsychrobacter electrodiphilus DSM 16401. It holds 16 reactions and 12 genes.
The model file names no subsystems; reactions are grouped by the subsystem or pathway that their identifiers have in BiGG, VMH, KEGG or MetaCyc, so a group may be only a fragment of its pathway.

- Acetyl-CoA + L-Homoserine <-> CoA + O Acetyl L homoserine in the cytosol. Homoserine O trans acetylase (EC 2.3.1.31), encoded by WP_020677051.1.
- Hydrogen sulfide + O Acetyl L homoserine -> Acetate + H+ + L-Homocysteine in the cytosol. O acetylhomoserine  thiol  lyase (EC 2.5.1.49), encoded by WP_020675910.1 or WP_020676085.1.
- S-Adenosyl-L-homocysteine + H2O <-> Adenosine + L-Homocysteine in the cytosol. Adenosylhomocysteinase (EC 3.3.1.1), encoded by WP_020676549.1.
- S-Adenosyl-L-methionine + L-Homocysteine -> S-Adenosyl-L-homocysteine + H+ + L-Methionine in the cytosol. Homocysteine S-methyltransferase (EC 2.1.1.10), encoded by WP_020675052.1.
- S-Adenosyl-L-methionine + Cytosine <-> S-Adenosyl-L-homocysteine + H+ + 5-Methylcytosine in the cytosol. Cytosine 5 methyltransferase (EC 2.1.1.37), no gene assigned.
- ATP + H2O + L-Methionine -> S-Adenosyl-L-methionine + Phosphate + Diphosphate in the cytosol. Methionine adenosyltransferase (EC 2.5.1.6), encoded by WP_020676478.1.
- H2O + L-Methionine -> 2-Oxobutanoate + Ammonium + Methanethiol in the cytosol. Methionine g lyase (EC 4.4.1.11), encoded by WP_020675910.1.
- Hydrogen peroxide + L-Methionine -> H2O + L-Methionine Sulfoxide in the cytosol. Methionine oxidation (spontaneous), spontaneous (no gene).
- L-Methionine Sulfoxide + Reduced thioredoxin -> H2O + L-Methionine + Oxidized thioredoxin in the cytosol. L-methionine-S-oxide reductase (EC 1.8.4.14), encoded by WP_020676155.1 or WP_026362489.1 or WP_026362499.1.
- Hydrogen peroxide + L-Methionine -> H2O + L-methionine-R-sulfoxide in the cytosol. Methionine oxidation 2 (spontaneous), spontaneous (no gene).
- L-methionine-R-sulfoxide + Reduced thioredoxin -> H2O + L-Methionine + Oxidized thioredoxin in the cytosol. L-methionine-R-sulfoxide reductase (EC 1.8.4.14), encoded by WP_020676155.1.
- 5-Methyltetrahydrofolate + L-Homocysteine -> H+ + L-Methionine + 5,6,7,8-Tetrahydrofolate in the cytosol. Methionine synthase (EC 2.1.1.13), encoded by WP_020676343.1.
- L-Homoserine + Succinyl-CoA -> CoA + O-Succinyl-L-homoserine in the cytosol. Homoserine O-succinyltransferase (EC 2.3.1.46), no gene assigned.
- L-Cysteine + O-Succinyl-L-homoserine -> L-Cystathionine + H+ + Succinate in the cytosol. O-succinylhomoserine lyase (L-cysteine) (EC 2.5.1.48), encoded by WP_020675910.1.
- L-Cystathionine + H2O -> 2-Oxobutanoate + L-Cysteine + Ammonium in the cytosol. Cystathionine g lyase (EC 4.4.1.1), encoded by WP_020677048.1.
- L-Cystathionine + H2O -> L-Homocysteine + Ammonium + Pyruvate in the cytosol. Cystathionine b-lyase (EC 4.4.1.8), encoded by WP_020675910.1 or WP_020677048.1 or WP_020678380.1.